Integrated stress response (ISR) signaling pathway - Nicotiana tabacum (common tobacco)
KEGG pathway nta04156
Organism: Nicotiana tabacum (common tobacco) (Eukaryotes > Plants > Eudicots > Nightshade family)
Projected from a reference pathway through KEGG orthologs, so not all of it need apply to this organism.
Class: Cellular Processes > Cell growth and death

## Genes
107770965: translation initiation factor eIF-2B subunit gamma [K03241]
107786031: translation initiation factor eIF-2B subunit delta-like [K03680]
107816033: translation initiation factor eIF-2B subunit delta-like [K03680]
107806721: uncharacterized protein LOC107806721 [K03754]
107815973: uncharacterized protein LOC107815973 isoform X1 [K03754]
107774811: heat shock 70 kDa protein, mitochondrial [K04043]
107775921: heat shock 70 kDa protein, mitochondrial [K04043]
107779402: heat shock 70 kDa protein, mitochondrial-like [K04043]
107790051: heat shock 70 kDa protein, mitochondrial [K04043]
107767906: chaperonin CPN60-like 2, mitochondrial [K04077; EC 5.6.1.7]
107770118: chaperonin CPN60-2, mitochondrial [K04077; EC 5.6.1.7]
107775372: chaperonin 60 subunit alpha 2, chloroplastic-like [K04077; EC 5.6.1.7]
107776143: chaperonin 60 subunit alpha 2, chloroplastic-like [K04077; EC 5.6.1.7]
107782773: chaperonin CPN60-2, mitochondrial-like [K04077; EC 5.6.1.7]
107783939: chaperonin 60 subunit beta 4, chloroplastic-like [K04077; EC 5.6.1.7]
107792808: ruBisCO large subunit-binding protein subunit beta, chloroplastic-like [K04077; EC 5.6.1.7]
107794731: chaperonin CPN60-2, mitochondrial-like [K04077; EC 5.6.1.7]
107797700: chaperonin 60 subunit beta 2, chloroplastic-like [K04077; EC 5.6.1.7]
107810219: chaperonin 60 subunit beta 2, chloroplastic [K04077; EC 5.6.1.7]
107819392: ruBisCO large subunit-binding protein subunit beta, chloroplastic-like [K04077; EC 5.6.1.7]
107825374: chaperonin CPN60-2, mitochondrial-like [K04077; EC 5.6.1.7]
107826800: ruBisCO large subunit-binding protein subunit alpha [K04077; EC 5.6.1.7]
107830331: ruBisCO large subunit-binding protein subunit beta, chloroplastic-like [K04077; EC 5.6.1.7]
107832769: ruBisCO large subunit-binding protein subunit alpha-like [K04077; EC 5.6.1.7]
107764955: heat shock cognate protein 80-like [K04079]
107765261: heat shock protein 82-like [K04079]
107768797: heat shock cognate protein 80-like [K04079]
NtHsp90 (107770659): heat shock cognate protein 80-like [K04079]
107772017: heat shock protein 83-like [K04079]
107788653: heat shock cognate protein 80-like [K04079]
107790625: heat shock cognate protein 80-like [K04079]
HSP82 (107807848): heat shock protein 82 [K04079]
107813596: heat shock cognate protein 80 [K04079]
107817520: heat shock protein 83-like [K04079]
107759017: serine/threonine-protein phosphatase PP1 isozyme 3-like [K06269; EC 3.1.3.16]
npp1 (107759089): serine/threonine-protein phosphatase PP1 isozyme 1 [K06269; EC 3.1.3.16]
107759298: serine/threonine-protein phosphatase PP1-like [K06269; EC 3.1.3.16]
107762541: serine/threonine-protein phosphatase PP1 isozyme 1-like [K06269; EC 3.1.3.16]
107770342: serine/threonine-protein phosphatase PP1 isozyme 2-like [K06269; EC 3.1.3.16]
npp3 (107801901): serine/threonine-protein phosphatase PP1 isozyme 3 [K06269; EC 3.1.3.16]
107813197: serine/threonine-protein phosphatase PP1 isozyme 2-like [K06269; EC 3.1.3.16]
107820370: serine/threonine-protein phosphatase PP1 isozyme 9-like [K06269; EC 3.1.3.16]
107821178: serine/threonine-protein phosphatase PP1 isozyme 9 [K06269; EC 3.1.3.16]
107821181: serine/threonine-protein phosphatase PP1-like [K06269; EC 3.1.3.16]
107822639: serine/threonine-protein phosphatase PP1-like [K06269; EC 3.1.3.16]
107825219: serine/threonine-protein phosphatase PP1-like [K06269; EC 3.1.3.16]
107828780: serine/threonine-protein phosphatase PP1-like [K06269; EC 3.1.3.16]
npp2 (107829724): serine/threonine-protein phosphatase PP1 isozyme 2 [K06269; EC 3.1.3.16]
107832781: serine/threonine-protein phosphatase PP1 isozyme 2-like [K06269; EC 3.1.3.16]
TOR (107776741): serine/threonine-protein kinase TOR-like [K07203; EC 2.7.11.1]
107799667: serine/threonine-protein kinase TOR-like [K07203; EC 2.7.11.1]
107766760: regulatory-associated protein of TOR 1-like [K07204]
107770804: regulatory-associated protein of TOR 1-like [K07204]
107790309: regulatory-associated protein of TOR 1-like [K07204]
107796557: regulatory-associated protein of TOR 1-like [K07204]
107794727: protein LST8 homolog [K08266]
107814853: protein LST8 homolog [K08266]
107769966: autophagy-related protein 8C [K08341]
107771520: autophagy-related protein 8i-like [K08341]
107776651: autophagy-related protein 8f-like [K08341]
107779211: autophagy-related protein 8C-like [K08341]
107782293: autophagy-related protein 8C [K08341]
107789277: autophagy-related protein 8C-like [K08341]
ATG8e (107799660): autophagy-related protein 8C-like [K08341]
ATG8a (107810247): autophagy-related protein 8C [K08341]
ATG8b (107813623): autophagy-related protein 8f-like [K08341]
ATG8c (107815935): autophagy-related protein 8f-like [K08341]
107818044: autophagy-related protein 8C [K08341]
ATG8d (107825808): autophagy-related protein 8C-like [K08341]
107826276: autophagy-related protein 8f [K08341]
107796400: lon protease homolog 1, mitochondrial-like [K08675; EC 3.4.21.53]
107771128: luminal-binding protein 5-like [K09490; EC 5.6.1.10]
BIP5 (107771425): luminal-binding protein 5 [K09490; EC 5.6.1.10]
107776733: luminal-binding protein 5-like [K09490; EC 5.6.1.10]
BIP8 (107778329): luminal-binding protein 4-like [K09490; EC 5.6.1.10]
107780639: mediator of RNA polymerase II transcription subunit 37a-like [K09490; EC 5.6.1.10]
BIP3 (107799921): luminal-binding protein 4-like [K09490; EC 5.6.1.10]
BIP2 (107805427): luminal-binding protein-like [K09490; EC 5.6.1.10]
BIP1 (107805460): luminal-binding protein [K09490; EC 5.6.1.10]
BIP4 (107818867): luminal-binding protein 4 [K09490; EC 5.6.1.10]
107829892: luminal-binding protein 5-like [K09490; EC 5.6.1.10]
107791928: telomere length regulation protein TEL2 homolog [K11137]
107825418: telomere length regulation protein TEL2 homolog [K11137]
trnI(cau) (3205194): tRNA Met [K14230]
trnM(cau) (3205205): tRNA Met [K14230]
trnI(cau) (3205254): tRNA Met [K14230]
trnfM(cau) (3205265): tRNA Met [K14230]
trnfM(cau) (3205313): tRNA Met [K14230]
trnI (800433): tRNA Met [K14230]
trnI (800471): tRNA Met [K14230]
trnfM (800479): tRNA Met [K14230]
trnM (800482): tRNA Met [K14230]
GCN2 (107761147): eIF-2-alpha kinase GCN2 [K16196; EC 2.7.11.1]
107770686: eIF-2-alpha kinase GCN2 isoform X1 [K16196; EC 2.7.11.1]
107760182: uncharacterized LOC107760182 [K20403]
107801993: uncharacterized LOC107801993 [K20403]
